Organism: Mus musculus (translated from human by orthology)

Regulation collected from pathway and interaction resources:
1. Cdk2 (Cyclin-dependent kinase 2) activates [this gene product] [HPRD, HPRD-phos, PhosphoPoint, PhosphoSite, SIGNOR, iPTMnet, phosphoELM; PMID 16582606, 17287340, 18212344, 18452278, 18669648, 18691976, 18707149, 18767875, 19007248, 19413330, 19415658, 19562805, 19651622, 19664994, 20058876, 20068231, 20166139, 15572359, 17081983, 25605337]
2. Prkaca (cAMP-dependent protein kinase catalytic subunit alpha) activates [this gene product] [DIP, HINT, HPRD, HuRI, IntAct, PhosphoNetworks, PhosphoPoint, SPIKE, Wang; PMID 24700472, 24855271, 15655353, 16376338, 17353931, 21614075, 24605759, 25477193, 32707033, 33961781, 35271311, 11834733, 9405392, 32296183, 17145710]
3. Camkk2 (Calcium/calmodulin-dependent protein kinase kinase 2) activates [this gene product] [ACSN, Wang; PMID 15509864, 15980064, 16054095, 16054096, 17244528, 18692468, 19197243]
4. Gsk3b (Glycogen synthase kinase-3 beta) activates [this gene product] [HINT, Wang; PMID 29568061, 32707033]
5. Prkx (cAMP-dependent protein kinase catalytic subunit PRKX) activates [this gene product] [HINT, HPRD, PhosphoPoint, Wang; PMID 10026146, 16491121]
6. Cdk16 (Cyclin-dependent kinase 16) activates [this gene product] [PhosphoSite, SIGNOR, iPTMnet; PMID 25605337]
7. Cdk4 (Cyclin-dependent kinase 4) activates [this gene product] [HPRD, PhosphoNetworks, PhosphoPoint, Wang; PMID 16582606]
8. Egfr (Epidermal growth factor receptor) acts on [this gene product] [CancerCellMap, HPRD, NetPath, PhosphoPoint, SPIKE, Wang; PMID 9050991]
9. Itga4 activates [this gene product] [HPRD, Wang; PMID 17369818]
10. Pja2 (E3 ubiquitin-protein ligase Praja-2) inhibits [this gene product] [SIGNOR; PMID 21423175]
11. Prkg1 (cGMP-dependent protein kinase 1) activates [this gene product] [PhosphoSite, SIGNOR; PMID 29378851]
12. Signalling regulators without a cited paper, each activates [this gene product]: Camk2a, Mapk1, Mapk9, Rps6ka1 [PhosphoNetworks, Wang]; Cd2, Cd247, Fgfr1, Fn1, Itgb1, Map4k5, Pdpk1, Prkcd, Ptk2b, Ptk6, Syk, Wee1, Yes1 [Wang]
13. E2f6 (Transcription factor E2F6) induces transcription of [this gene product] [HTRI, HTRIdb, DoRothEA confidence D; PMID 12909625]
14. Foxd1 (Forkhead box protein D1) induces transcription of [this gene product] [ExTRI, NTNU.Curated; PMID 11943768]
15. Foxd2 (Forkhead box protein D2) induces transcription of [this gene product] [ExTRI, GOA, SIGNOR; PMID 12621056]
16. Foxp3 (Forkhead box protein P3) regulates transcription of [this gene product] [HTRIdb; PMID 20554955]
17. Phosphorylation at Ser83 by Cdk2 [HPRD, KEA, PhosphoSite, SIGNOR, phosphoELM; PMID 16582606, 17287340, 18212344, 18452278, 18669648, 18691976, 18707149, 18767875, 19007248, 19413330, 19415658, 19562805, 19651622, 19664994, 20058876, 20068231, 20166139, 15572359, 17081983]; Cdk16 [PhosphoSite, SIGNOR; PMID 25605337]; Ccne2 [SIGNOR; PMID 16582606]; Ccny [SIGNOR; PMID 25605337]
18. Phosphorylation at Ser101 by Prkg1 [PhosphoSite, SIGNOR; PMID 29378851]
19. Phosphorylation at Thr209 by Cdk2 [HPRD, KEA; PMID 16582606]
20. Binding partners, no direction known: Akap1 [HINT, HPRD, Lit-BM-17, SPIKE; PMID 10764601, 12634056, 9065479]; Akap10 [HINT, HPRD, Lit-BM-17, SPIKE; PMID 9326583, 16189514]; Akap19 [HPRD, HuRI, IntAct, SPIKE; PMID 16189514, 31515488, 32296183]; Akap4 [HINT, HPRD, Lit-BM-17; PMID 12606363, 9852104]; Akap7 [HINT, HPRD, HuRI; PMID 12804576]; Akap7 [HINT, HPRD, HuRI; PMID 12804576]; Arfgef2 [HINT, HPRD, Lit-BM-17; PMID 12571360, 19332778]; Gab2 [Cui2007, Wang]; Gabarapl1 [SPIKE; PMID 20562859]; Grb2 [HPRD, NetPath, SPIKE, Wang; PMID 9050991, 16189514]; Myo7a [HPRD, Lit-BM-17; PMID 10889203]; Nuak1 [HINT, SPIKE; PMID 17353931, 32707033, 17145710]; Pias2 [Cui2007, Wang]; Plekhf2 [HPRD, IntAct, SPIKE; PMID 16189514, 19060904]; [this gene product] [DIP, HINT, Lit-BM-17, NetPath; PMID 20133847, 12634056, 20215566, 9050991]; Prkar1b [HINT, HPRD, HuRI, IntAct, Lit-BM-17, Wang; PMID 12634056, 33961781, 8407966, 32296183, 26186194]; Pycard [HPRD, SPIKE; PMID 16189514]; Rfc2 [HPRD, SPIKE; PMID 15096576, 17145710]; Smad2 [HPRD, SPIKE; PMID 15231748]; Wnk1 [SPIKE; PMID 20936779]

Target: Prkar1a
Identifier: Q9DBC7
Protein name: cAMP-dependent protein kinase type I-alpha regulatory subunit